Ubiquinone and other terpenoid-quinone biosynthesis - Xanthomonas sontii
KEGG pathway xso00130
Organism: Xanthomonas sontii (Prokaryotes > Bacteria > other Gammaproteobacteria > Xanthomonas)
Derived from the reference map by orthology, which does not show that the pathway is active here.
Only part of this genome's gene assignments is listed here.
Class: Metabolism > Metabolism of cofactors and vitamins

[Ubiquinone biosynthesis, prokaryotes, chorismate (+ polyprenyl-PP) => ubiquinol (module M00117, partly present)]
1. Chorismate <=> 4-Hydroxybenzoate. Reaction R01302.
2. 4-Hydroxybenzoate + all-trans-Polyprenyl diphosphate => 4-Hydroxy-3-polyprenylbenzoate. all-trans-Polyprenyl diphosphate + 4-Hydroxybenzoate <=> 4-Hydroxy-3-polyprenylbenzoate + Diphosphate (R05000, EC 2.5.1.39). Catalysed by 4-hydroxybenzoate polyprenyltransferase: ubiA (RAB70_05440).
3. 4-Hydroxy-3-polyprenylbenzoate => 2-Polyprenylphenol. Reaction R04985.
4. 2-Polyprenylphenol => 2-Polyprenyl-6-hydroxyphenol. Reaction R08768.
5. 2-Polyprenyl-6-hydroxyphenol => 2-Polyprenyl-6-methoxyphenol. 2-Polyprenyl-6-hydroxyphenol + S-Adenosyl-L-methionine <=> 2-Polyprenyl-6-methoxyphenol + S-Adenosyl-L-homocysteine (R08769, EC 2.1.1.222). Catalysed by 2-polyprenyl-6-hydroxyphenyl methylase / 3-demethylubiquinone-9 3-methyltransferase: ubiG (RAB70_16060).
6. 2-Polyprenyl-6-methoxyphenol => 2-Methoxy-6-all-trans-polyprenyl-1,4-benzoquinol. 2-Polyprenyl-6-methoxyphenol + Oxygen <=> 2-Methoxy-6-all-trans-polyprenyl-1,4-benzoquinol + H2O (R12658, EC 1.14.13.-). Catalysed by 2-octaprenyl-6-methoxyphenol hydroxylase: ubiH (RAB70_20565).
7. 2-Methoxy-6-all-trans-polyprenyl-1,4-benzoquinol => 5-Methoxy-2-methyl-3-(all-trans-polyprenyl)benzene-1,4-diol. S-Adenosyl-L-methionine + 2-Methoxy-6-all-trans-polyprenyl-1,4-benzoquinol <=> S-Adenosyl-L-homocysteine + 5-Methoxy-2-methyl-3-(all-trans-polyprenyl)benzene-1,4-diol (R09737, EC 2.1.1.201). Catalysed by demethylmenaquinone methyltransferase / 2-methoxy-6-polyprenyl-1,4-benzoquinol methylase: ubiE (RAB70_07310).
8. 5-Methoxy-2-methyl-3-(all-trans-polyprenyl)benzene-1,4-diol => 3-Demethylubiquinol. 5-Methoxy-2-methyl-3-(all-trans-polyprenyl)benzene-1,4-diol + Reduced acceptor + Oxygen <=> 3-Demethylubiquinol + Acceptor + H2O (R12067, EC 1.14.99.60). Catalysed by 3-demethoxyubiquinol 3-hydroxylase: RAB70_20560.
9. 3-Demethylubiquinol => Ubiquinol. S-Adenosyl-L-methionine + 3-Demethylubiquinol <=> S-Adenosyl-L-homocysteine + Ubiquinol (R12657, EC 2.1.1.64). Catalysed by 2-polyprenyl-6-hydroxyphenyl methylase / 3-demethylubiquinone-9 3-methyltransferase: ubiG.

[Further reactions]
  Demethylmenaquinol => Menaquinol. Demethylmenaquinol + S-Adenosyl-L-methionine <=> Menaquinol + S-Adenosyl-L-homocysteine (R09736, EC 2.1.1.163). Catalysed by demethylmenaquinone methyltransferase / 2-methoxy-6-polyprenyl-1,4-benzoquinol methylase: ubiE.
  Links 2-Polyprenyl-3-methyl-6-methoxy-1,4-benzoquinone and 2-Polyprenyl-3-methyl-5-hydroxy-6-methoxy-1,4-benzoquinone. 2-Polyprenyl-3-methyl-6-methoxy-1,4-benzoquinone + Reduced acceptor + Oxygen <=> 2-Polyprenyl-3-methyl-5-hydroxy-6-methoxy-1,4-benzoquinone + Acceptor + H2O (R08775, EC 1.14.13.-). Catalysed by 3-demethoxyubiquinol 3-hydroxylase: RAB70_20560.
  2-Polyprenyl-6-methoxyphenol + Oxygen <=> 2-Polyprenyl-6-methoxy-1,4-benzoquinone + H2O (R08773, EC 1.14.13.-). Catalysed by 2-octaprenyl-6-methoxyphenol hydroxylase: ubiH.
  2-Polyprenyl-6-methoxy-1,4-benzoquinone + S-Adenosyl-L-methionine <=> 2-Polyprenyl-3-methyl-6-methoxy-1,4-benzoquinone + S-Adenosyl-L-homocysteine (R08774). Catalysed by demethylmenaquinone methyltransferase / 2-methoxy-6-polyprenyl-1,4-benzoquinol methylase: ubiE.
